Pathway: selective serotonin uptake inhibitor drug pathway
Species: Chinchilla lanigera
Database: Rat Genome Database Pathway Ontology annotations
Description: The pharmacokinetics and pharmacodynamics of selective serotonin uptake  inhibitor drugs.
Identifier: PW:0002115
Parent terms: is a antidepressant drug pathway
Child terms with annotated genes: fluoxetine drug pathway (29); escitalopram drug pathway (29); citalopram drug pathway (32)
Evidence codes: ISO sequence orthology

Genes annotated directly (1):
- Slc6a4 (solute carrier family 6 member 4): ISO PMID:12220705

Further genes annotated to more specific terms (31):
Adra1a, Aox1, Atp1a1, Atp1a2, Atp1a3, Atp1b1, Atp1b2, Atp1b3, Atp1b4, Cacna1a, Cacna2d2, Cacnb1, Chrna4, Chrnb2, Drd1, Fxyd2, Grin1, Grin2a, Grin3a, Htr1a, Kcnd2, Kcnip2, Maoa, Maob, Oprm1,
Pcsk2, Pomc, Scn10a, Scn1b, Slc6a2, Slc6a3
